MapMan bin: RNA biosynthesis > RNA polymerase II-dependent transcription > transcription co-activation > SAGA complex > DUB histone deubiquitinating module
Species: Saccharum spontaneum
Database: MapMan bin assignment (PLAZA 5.0)
Identifier: 15.3.4.3.2
Parent bin: RNA biosynthesis > RNA polymerase II-dependent transcription > transcription co-activation > SAGA complex
Child terms with annotated genes: RNA biosynthesis > RNA polymerase II-dependent transcription > transcription co-activation > SAGA complex > DUB histone deubiquitinating module > component SGF11 (2); RNA biosynthesis > RNA polymerase II-dependent transcription > transcription co-activation > SAGA complex > DUB histone deubiquitinating module > component UBP22 (5); RNA biosynthesis > RNA polymerase II-dependent transcription > transcription co-activation > SAGA complex > DUB histone deubiquitinating module > component SUS1/ENY2 (3)

RNA biosynthesis > RNA polymerase II-dependent transcription > transcription co-activation > SAGA complex > DUB histone deubiquitinating module > component SGF11 (2):
- Sspon.07G0010080-1A
- Sspon.07G0010080-2B

RNA biosynthesis > RNA polymerase II-dependent transcription > transcription co-activation > SAGA complex > DUB histone deubiquitinating module > component UBP22 (5):
- Sspon.05G0002440-2B
- Sspon.05G0002440-1A
- Sspon.05G0002440-4D
- Sspon.05G0002440-3C
- Sspon.05G0022220-1B

RNA biosynthesis > RNA polymerase II-dependent transcription > transcription co-activation > SAGA complex > DUB histone deubiquitinating module > component SUS1/ENY2 (3):
- Sspon.03G0028110-1B
- Sspon.03G0028110-3D
- Sspon.03G0028110-2C
